A KEGG organism pathway
Organism: Sphingobium wenxiniae (Prokaryotes > Bacteria > Alphaproteobacteria > Sphingobium)
Genes are placed on KEGG's reference pathway by orthology. The organism may not use every step.

## Genes
- ATN00_18145: DNA-directed RNA polymerase subunit beta [K03043; EC 2.7.7.6]
- ATN00_18150: DNA-directed RNA polymerase subunit beta' [K03046; EC 2.7.7.6]
- ATN00_19985: DNA-directed RNA polymerase subunit alpha [K03040; EC 2.7.7.6]
- ATN00_02250: DNA-directed RNA polymerase subunit omega [K03060; EC 2.7.7.6]

Name of this pathway: RNA polymerase - Sphingobium wenxiniae
KEGG pathway sbd03020
Class: Genetic Information Processing > Transcription
